Organism: Macaca mulatta
Source: TargetScanHuman 8.0
Method: default predictions from seed matches in 3' UTRs; a lower score predicts stronger repression; sites lie in this species' sequence aligned to the human 3' UTR, and genes are matched by the human symbol

Cumulative weighted context++ score -0.4 or lower (87):
UBXN4, HHEX, MRTFB, SMIM15, AGFG1, SWAP70, TMEM178A, MPZL2, RTKN, MDFIC, ERG, SERGEF, ENHO, RNF170, SNX24, CAMK1D, EXOC8, FAM135A, FGF5, TRIM7, PLCE1, ST6GALNAC3, TFRC, DACH1, NEDD9,
DST, B3GAT2, ADD3, DAW1, HELLS, UNC119B, GRB10, ATP6V0B, DUSP6, CCDC62, PRPSAP2, AKAP9, TENT2, DAB2, SOCS7, ABCE1, TTC4, MYO5A, GLIS1, SCAMP3, IGSF5, ABHD17C, CITED2, KCNA4, GABARAPL2,
SEMA3A, ACTB, SERINC5, ACTG1, YTHDF2, TPM3, MBTD1, FSCN1, FKBP3, GALNT1, BIRC2, RMI2, DERL2, ABRACL, CSRNP2, MOCS2, OTOR, UBE2V1, PPP3CA, SPSB4, OTX2, KLF14, UXS1, MPLKIP, SRGAP2,
PGM3, MAP3K1, SOX9, EFNA1, FLI1, NET1, CASZ1, ITGB8, CCDC107, GMFB, C13orf35, VASN

Score from -0.4 to -0.2 (208):
ABCA1, ABHD17B, AC023590.1, ACTR3, ACVR1B, ADAM17, ADAMTS5, ADPGK, AGPAT3, AL354993.1, ANGPT2, ANKRD28, AP2B1, AP3S1, APPL1, ARF6, ARHGAP18, ARHGAP24, ARL5B, ARL6IP5, ATF1, ATXN2, BACH2, BLOC1S2, BRCC3,
BRI3BP, BTF3L4, C1ORF220, C5orf15, C6orf201, CABLES1, CABP1, CACHD1, CACNA1D, CAMK2D, CAMSAP2, CASTOR2, CAV2, CBFB, CC2D2B, CCDC149, CCDC25, CCN1, CCND2, CCNL1, CD40, CDCA3, CFTR, CHP1, CIRBP,
CISD2, CLINT1, CRISPLD2, CRKL, CSTF3, CTNNBIP1, DENND4B, DLG4, DLX6, DRG1, DRGX, DYNLT5, DYRK1A, EBF3, ECHDC1, EIF4EBP2, ELF2, ELMO1, EPB41L4A, EPS15, ERF, ERLIN1, ESCO2, EXOC2, EXTL1,
EYA4, FAM174B, FBXO28, FLT1, FOXO1, FUT9, G3BP1, GCC2, GCLM, GFRA1, GGT7, GJB7, GLIS3, GOLM2, GTPBP8, GXYLT1, H2AX, HECW2, HLTF, HOMER2, HS6ST1, HSPBAP1, HTATSF1, HTR2A, IPMK,
JPH1, KATNBL1, KCNJ6, KCNMB4, KIF21A, KIF3A, KLF5, KLHL18, KLHL28, LDLRAD3, LGSN, LOC144339977, MAGI2, MAP4K2, MBD2, MEST, MPZL1, MRGBP, MRPL17, MTX3, MYL12A, NAA50, NCSTN, NDFIP2, NFE2L1,
NR4A2, NTN4, NUAK1, NUDT4, OSBPL1A, PAK7, PALS1, PAN2, PAOX, PAQR9, PBX3, PCSK5, PDCD4, PEDS1, PGD, PHRF1, PLA2G4A, PLCL2, PRKCI, PRKX, PSAT1, PTGFR, PVRL3, PXN, RAB5C,
RASA1, RASA2, RBM3, REV3L, RGS7, RLIM, RNF144B, RRP7A, RUNX3, SAMD5, SCARB1, SELENOK, SEMA6A, SERPINE1, SLC1A2, SLC25A25, SLC25A30, SLC25A53, SLC7A8, SLITRK6, SMAD3, SMAD5, SNTB2, SNX15, SNX27,
SNX8, SP9, SPATS2, SPOP, SRGAP1, SRSF10, SSBP3, STAM, STC1, STK38L, TAGLN2, TBC1D15, TGFB2, TGFBR2, THUMPD3, TMEM189-UBE2V1, TMOD3, TNFRSF11B, TNFSF13B, TPM4, TRIM44, TSPAN6, TVP23C-CDRT4, UBA6, UBASH3A,
XRN1, YES1, YTHDC1, ZBTB33, ZBTB46, ZFYVE9, ZHX2, ZNF436

Score weaker than -0.2, or not scored (578):
SLC8A1, PRDM1, SEC62, ZNF446, ACSL4, SBF2, ERP44, WNT2B, KIAA0319L, EFNA3, NEXMIF, LASP1, ZRANB3, GSTO2, TSHZ2, ENPP6, SLC8A3, ASPHD2, LMBRD2, BSN, SOX11, FXR1, PARVA, CFAP91, CCR7,
ARID2, GPHN, ADCYAP1, ERBB4, EPN1, ATP1A2, NAA40, COLQ, TLN2, SAP30L, EEF2K, ARHGAP32, FLNB, SUCO, HOXA5, CREB5, IGF1R, TMEM123, ATRNL1, GJA5, SUN1, TSKU, CCDC176, CRIM1, MTUS1,
FGF10, ABLIM2, TBX15, EBF1, SLC4A4, SP3, PKHD1, PLXND1, EEF1AKMT3, UBE2QL1, NFIB, ST13, ONECUT2, TAOK1, SLC22A23, PSD3, DNAL1, RBM20, PHACTR2, TERF2, ERMP1, TLL1, BRWD3, PARG, FYN,
CREBRF, CDC37L1, ENTREP2, CAMKK1, FBXO40, TMCC3, PI4K2B, C16orf52, CPSF6, NUCKS1, SFPQ, KPNB1, HCN1, PURA, GABARAPL1, ZNHIT6, ZBTB43, USP37, ARHGAP26, CELSR1, HOXA9, QSER1, RPP14, EYA3, SESN3,
HIPK2, TNFSF13, VGLL4, SH3BP1, DDX6, CDC73, MYCN, CRTC1, DDX17, ZNF423, TOMM40, SLC38A2, PLEKHM3, AC004381.6, BNIP3, RBPMS2, SLC35D1, S1PR1, ACER2, PPL, PLXDC2, VEZF1, SLC35E1, ALDH6A1, CCDC120,
IKZF1, RBM23, PODXL, TULP4, RAPGEF2, ZDHHC8, RCAN1, ABR, ATRX, HMGB3, COL4A3, ATXN7L3, TOMM40L, ZBTB6, ANTXR2, SMTNL2, SCAMP1, ZNF516, MOB3B, DHX15, PCYOX1, RBPMS, RC3H1, SMCHD1, MED13,
DIP2A, CLCN3, AKT3, NEGR1, FRYL, PSEN1, EXOC5, CPEB4, NAA30, SMCR8, CALU, RMP64, KDM7A, ZNF471, EEA1, KCNN3, USP13, ANKRD52, GXYLT2, HDLBP, TTC14, PDE7B, PGAP4, PVRL1, SLC25A36,
ZNF704, INO80, TCF4, EFNB3, SLC35B3, RAG1, PAX3, RAB18, RASAL2, HIC2, KLHL27, AGMO, MAP3K7CL, AIFM1, PAFAH1B2, UHMK1, ITPRIPL2, CDH2, ASAP2, MAP3K5, GAREM, UBE2W, SP1, CRK, DPY19L4,
VGLL2, FANCA, FER, RPS6KA3, MCF2L, NFIA, MMP19, PEG10, GPRC5A, PEAK1, ZC2HC1C, CNOT6L, ARFGEF1, TMEM135, SIRPA, RIMS1, BAZ2A, VPS26A, UBTF, WDFY2, NCALD, SOS2, RREB1, RPS6KB1, IPO7,
FNDC3B, CABP7, KIAA1586, ANO6, TSPYL4, WWC2, FN1, MSI2, ZSWIM6, NWD1, PHF20, DOK6, TRIO, TM9SF4, CTNNA2, DOCK9, GDNF, SH2B3, CRYBB3, PPP6C, DDX49, ELAVL4, ETNK1, WDR73, FUS,
PKN2, MDFI, PLXNA2, LHFPL2, SET, EIF4A2, HAPSTR1, PHF21A, PANK3, ZBTB20, MYRF, NINL, AREL1, EPB41L5, CNTN4, RAPH1, N4BP2L1, COXFA4, GABBR2, ST3GAL6, CPEB3, SHH, ETS1, ANGEL2, SLC25A11,
EPC1, HOXB6, MTDH, NUFIP2, ADAM19, PTPN3, SENP1, CLEC16A, SLC27A1, NUDT21, MTF1, FAM107B, RIN2, GK5, ELK3, NLGN1, FBXO34, EIF2AK2, RASSF5, ELK4, SMAD1, RGPD6, NAV3, SMAD4, CAPRIN1,
ANKFY1, CLSTN2, ARHGAP12, PTPN12, DDI2, FLJ00104, SH3BGRL2, PRKD2, RHBDD1, HOXC11, ZDHHC9, ARAP2, PPM1D, ERN1, AMOTL2, SP8, CDR2L, DNAJA3, NAA25, NRIP3, IRS1, ZCCHC2, USP46, TLR4, PCBP2,
RORB, QKI, DENND5B, NBEAL1, ARHGEF12, HECTD1, RGPD4, CSMD3, RAB3C, ZFPM2, KLHL6, FREM1, SKOR1, ZFYVE26, DNMT3A, FNDC3A, KCNH1, SLC12A6, RSF1, PRKD3, ABI2, UBN2, MAF, TMEM65, APH1A,
CCNG2, TRAPPC10, TSPAN14, EXT1, USP38, ZNF512B, RFX3, AKIRIN1, BICC1, SEL1L3, STIM2, KANK2, CLIP1, SULF2, KLF4, FZD3, SRGAP3, OTUD7B, HIPK3, ZBTB8A, ERBB3, PHLDB2, CYB561, TET2, APPBP2,
AKIRIN2, TMEM255A, SIK2, APH1B, AFF3, RASSF2, P3H2, DPYSL2, ZNF451, PALM2AKAP2, PLAGL2, NTNG1, VAPA, BCR, NRAS, LOX, TBPL1, MFSD2A, ZFYVE1, MAP3K11, RAB14, ZEB2, RGPD3, ATXN7L1, ADRA2B,
SLITRK4, ATAD2B, ARHGAP21, KLB, SLF2, MMP16, CADM1, EIF3J, IKZF2, RFX5, LRG1, ORC2, EIF4B, NAP1L1, AQR, GINS2, KLHL11, MAP2K6, RPA1, RAB11FIP4, DPH5, GIT1, KCNA1, AKAP12, C13H2orf68,
TBC1D14, HEPHL1, CC2D1B, GPR75, PRR14L, PMP22, NUDT3, AUTS2, PDE7A, TMOD1, PCYT2, MIER3, GLCCI1, ATOSA, LARP4B, ASGR1, FGD6, UGGT1, MFSD6, TENM2, E2F3, SLC4A5, SLC16A2, WNT8B, NXPE3,
FLRT1, FRS2, STX16, LARP4, YWHAG, CRNKL1, RILPL1, MCM10, PDGFD, FZD4, SFXN1, RPL36A-HNRNPH2, KCNC2, CORO2B, INHBB, STK25, TNFSF12-TNFSF13, POTEM, GIGYF1, ECE1, ACHE, SLC7A1, SRRD, ARHGAP28, LANCL3,
COX4I1, TSC22D2, MICAL3, ITPRIPL1, ATP1B4, KLHDC10, LMBR1L, VANGL1, DYRK1B, CECR2, SMARCA5, ZNF395, ROCK1, KCNJ12, DAG1, GSDMA, HNRNPH2, CLMN, FBXO45, CCDC80, MAK16, UGCG, KIFAP3, RPS6KA6, ETS2,
MARVELD2, PHB2, GDPD5, ZFHX2, CPEB1, PHACTR4, MEIS1, POTEG, PAK4, TRIM2, ADNP, LRRC16A, FAM47E, LENG8, KCNB1, LMNB2, SYT12, C1QL4, SENP2, PAXBP1, SENP7, FGF14, CASP10, IVNS1ABP, FMNL2,
ACVR2A, ZBTB10, IPPK, DLC1, NEDD4L, DUOXA1, RAB21, GNB1, HYCC1, CFL2, CDK6, FAXC, RGPD8, LRP2, RNF216, CUL5, VAMP4, RAD18, CTNND1, ADAMTS2, ZNF521, PPP4R1L, CD28, TLN1, KLHL15,
CAPZB, PCYT1B, SIKE1, IRF2BP2, GPBP1, LDB1, MAP3K3, KIAA1958, ZFHX4, SPTY2D1, POGK, DSCAM, DUSP2, SNTB1, USP31, TMEM63B, PCDHB16, ADGRD1, MAP4K4, MYO6, NRARP, CACNB2, OS9, PPP1R9A, ARHGAP29,
GARRE1, MYO1D, NINJ1

microRNA family: miR-145-5p (seed UCCAGUU)
Members: mml-miR-145-5p GUCCAGUUUUCCCAGGAAUCCCUU
